Organism: Moritella yayanosii. Proteins placed by automatic annotation (unreviewed entries).

Sub-pathway: phenylpyruvate from prephenate
Step 1 of 1: prephenate dehydratase (EC 4.2.1.51); chorismate mutase (EC 5.4.99.5). Genes: pheA (MORIYA_3905, A0A330LTS4)
  prephenate + H(+) = 3-phenylpyruvate + CO2 + H2O [RHEA:21648]
  chorismate = prephenate [RHEA:13897]

Pathway: L-phenylalanine biosynthesis (amino-acid biosynthesis) in Moritella yayanosii.
